Phytoene biosynthesis in Rugosimonospora africana

Class: Carotenoid biosynthesis. Proteins placed by automatic annotation (unreviewed entries).

Other members. Genes: crtB_1 (Raf01_15630, A0A8J3VPG6), crtB_2 (Raf01_27770, A0A8J3VPZ0)
